A KEGG organism pathway
Organism: Streptomyces fodineus (Prokaryotes > Bacteria > Actinomycetota > Streptomyces)
The steps and any description are KEGG's general ones. This genome's genes are matched to them by orthology.

Reaction sequence 1 (genes listed for only part of it)
(1) Phenylacetic acid => Phenylacetyl-CoA. ATP + Phenylacetic acid + CoA <=> AMP + Diphosphate + Phenylacetyl-CoA (R02539, EC 6.2.1.30). Catalysed by phenylacetate-CoA ligase: BFF78_38675.
(2) Phenylacetyl-CoA => 2-(1,2-Epoxy-1,2-dihydrophenyl)acetyl-CoA. Phenylacetyl-CoA + Oxygen + NADPH + H+ <=> 2-(1,2-Epoxy-1,2-dihydrophenyl)acetyl-CoA + H2O + NADP+ (R09838, EC 1.14.13.149). Catalysed by ring-1,2-phenylacetyl-CoA epoxidase subunit PaaA: BFF78_20995; ring-1,2-phenylacetyl-CoA epoxidase subunit PaaB: BFF78_21000; ring-1,2-phenylacetyl-CoA epoxidase subunit PaaC: BFF78_21005; ring-1,2-phenylacetyl-CoA epoxidase subunit PaaD: BFF78_21010; ring-1,2-phenylacetyl-CoA epoxidase subunit PaaE: BFF78_21015.
(3) 2-(1,2-Epoxy-1,2-dihydrophenyl)acetyl-CoA <=> 2-Oxepin-2(3H)-ylideneacetyl-CoA (R09837, EC 5.3.3.18). Catalysed by 2-(1,2-epoxy-1,2-dihydrophenyl)acetyl-CoA isomerase: BFF78_15260, BFF78_23910.
(4) 2-Oxepin-2(3H)-ylideneacetyl-CoA => 3-Oxo-5,6-dehydrosuberyl-CoA semialdehyde. Reaction R09836. No gene is listed for this step.
(5) 3-Oxo-5,6-dehydrosuberyl-CoA semialdehyde => 3-Oxo-5,6-dehydrosuberyl-CoA. Reaction R09820. No gene is listed for this step.
(6) 3-Oxo-5,6-dehydrosuberyl-CoA => 5-Carboxy-2-pentenoyl-CoA. 3-Oxo-5,6-dehydrosuberyl-CoA + CoA <=> 5-Carboxy-2-pentenoyl-CoA + Acetyl-CoA (R09839, EC 2.3.1.223). Catalysed by 2-(1,2-epoxy-1,2-dihydrophenyl)acetyl-CoA isomerase: BFF78_15260, BFF78_23910.
(7) 5-Carboxy-2-pentenoyl-CoA => (3S)-3-Hydroxyadipyl-CoA. 5-Carboxy-2-pentenoyl-CoA + H2O <=> (3S)-3-Hydroxyadipyl-CoA (R06942, EC 4.2.1.17). Catalysed by enoyl-CoA hydratase: BFF78_13815.
(8) (3S)-3-Hydroxyadipyl-CoA => 3-Oxoadipyl-CoA. (3S)-3-Hydroxyadipyl-CoA + NAD+ <=> 3-Oxoadipyl-CoA + NADH + H+ (R06941, EC 1.1.1.157). Catalysed by 3-hydroxybutyryl-CoA dehydrogenase: BFF78_09050, BFF78_14195, BFF78_20970, BFF78_33590, BFF78_40870.
(9) 3-Oxoadipyl-CoA => Succinyl-CoA. Reaction R00829. No gene is listed for this step.

Further reactions
  trans-Cinnamate => cis-3-(3-Carboxyethenyl)-3,5-cyclohexadiene-1,2-diol. trans-Cinnamate + Oxygen + NADH + H+ <=> cis-3-(3-Carboxyethenyl)-3,5-cyclohexadiene-1,2-diol + NAD+ (R06783, EC 1.14.12.19). Catalysed by 3-phenylpropionate/trans-cinnamate dioxygenase ferredoxin reductase component: BFF78_28690, BFF78_30635, BFF78_40680; 3-phenylpropionate/trans-cinnamate dioxygenase ferredoxin component: BFF78_31695, BFF78_40580, BFF78_40660.
  trans-3-Hydroxycinnamate => trans-2,3-Dihydroxycinnamate. trans-3-Hydroxycinnamate + Oxygen + NADH + H+ <=> trans-2,3-Dihydroxycinnamate + H2O + NAD+ (R06787, EC 1.14.13.127). Catalysed by 3-(3-hydroxy-phenyl)propionate hydroxylase: BFF78_11770.
  4-Hydroxy-2-oxopentanoate => Acetaldehyde. Acetaldehyde + Pyruvate <=> 4-Hydroxy-2-oxopentanoate (R00750, EC 4.1.3.39). Catalysed by 4-hydroxy 2-oxovalerate aldolase: BFF78_29760.
  3-(3-Hydroxyphenyl)propanoic acid => 3-(2,3-Dihydroxyphenyl)propanoate. 3-(3-Hydroxyphenyl)propanoic acid + Oxygen + NADH + H+ <=> 3-(2,3-Dihydroxyphenyl)propanoate + H2O + NAD+ (R06786, EC 1.14.13.127). Catalysed by 3-(3-hydroxy-phenyl)propionate hydroxylase: BFF78_11770.
  Phenylpropanoate => cis-3-(Carboxy-ethyl)-3,5-cyclo-hexadiene-1,2-diol. Phenylpropanoate + Oxygen + NADH + H+ <=> cis-3-(Carboxy-ethyl)-3,5-cyclo-hexadiene-1,2-diol + NAD+ (R06782, EC 1.14.12.19). Catalysed by 3-phenylpropionate/trans-cinnamate dioxygenase ferredoxin reductase component: BFF78_28690, BFF78_30635, BFF78_40680; 3-phenylpropionate/trans-cinnamate dioxygenase ferredoxin component: BFF78_31695, BFF78_40580, BFF78_40660.
  Phenylpyruvate <=> L-Phenylalanine. L-Phenylalanine + 2-Oxoglutarate <=> Phenylpyruvate + L-Glutamate (R00694, EC 2.6.1.1, 2.6.1.9). Catalysed by aspartate aminotransferase: BFF78_17605; histidinol-phosphate aminotransferase: BFF78_01590, BFF78_21500, BFF78_30910, BFF78_32025.
  Phenylpyruvate => 2-Hydroxyphenylacetate. Phenylpyruvate + Oxygen <=> 2-Hydroxyphenylacetate + CO2 (R01372, EC 1.13.11.27). Catalysed by 4-hydroxyphenylpyruvate dioxygenase: BFF78_25860.
  2-Phenylacetamide => Phenylacetic acid. 2-Phenylacetamide + H2O <=> Phenylacetic acid + Ammonia (R02540, EC 3.5.1.4). Catalysed by amidase: BFF78_04685, BFF78_05035.
  L-Phenylalanine => 2-Phenylacetamide. L-Phenylalanine + Oxygen <=> 2-Phenylacetamide + CO2 (R00698, EC 1.11.1.21). Catalysed by catalase-peroxidase: BFF78_02960.
  Phenethylamine <=> Phenylacetaldehyde. Phenethylamine + Oxygen + H2O <=> Phenylacetaldehyde + Ammonia + Hydrogen peroxide (R02613, EC 1.4.3.21, 1.4.3.4). Catalysed by monoamine oxidase: BFF78_40810; primary-amine oxidase: BFF78_10630.

Compounds on the reference map, across all species
Pyruvate; Acetyl-CoA; Succinate; L-Phenylalanine; L-Tyrosine; Acetaldehyde; Succinyl-CoA; Fumarate; Phenylpyruvate; trans-Cinnamate; Benzoyl-CoA; Phenylacetyl-CoA; 2-Hydroxy-2,4-pentadienoate; Phenylacetaldehyde; 4-Hydroxyphenylacetate; 3-(2-Hydroxyphenyl)propanoate; trans-2-Hydroxycinnamate; alpha-Oxo-benzeneacetic acid; 3-Oxoadipyl-CoA; D-Phenylalanine; 2-Phenylacetamide; 2-Hydroxy-3-phenylpropenoate; N-Acetyl-L-phenylalanine; 4-Hydroxy-2-oxopentanoate; 3-(2,3-Dihydroxyphenyl)propanoate; Phenylacetylglutamine; 2-Hydroxy-6-oxonona-2,4-diene-1,9-dioate; Phenethylamine; 3-Hydroxyphenylacetate; Phenylacetylglycine; Phenyllactate; Phenylpropanoate; 2-Hydroxyphenylacetate; Phenylethyl alcohol; 2,6-Dihydroxyphenylacetate; Phenylacetic acid; 3-(3-Hydroxyphenyl)propanoic acid; cis-3-(Carboxy-ethyl)-3,5-cyclo-hexadiene-1,2-diol; trans-3-Hydroxycinnamate; cis-3-(3-Carboxyethenyl)-3,5-cyclohexadiene-1,2-diol; trans-2,3-Dihydroxycinnamate; 2-Hydroxy-6-ketononatrienedioate; 5-Carboxy-2-pentenoyl-CoA; (3S)-3-Hydroxyadipyl-CoA; Phenylglyoxylyl-CoA; 3-Oxo-5,6-dehydrosuberyl-CoA; 3-Oxo-5,6-dehydrosuberyl-CoA semialdehyde; 2-Oxepin-2(3H)-ylideneacetyl-CoA; 2-(1,2-Epoxy-1,2-dihydrophenyl)acetyl-CoA; Polyporic acid

The pathway described above: Phenylalanine metabolism - Streptomyces fodineus
KEGG pathway spun00360
Class: Metabolism > Amino acid metabolism

Related pathways
  Glycolysis / Gluconeogenesis; Citrate cycle (TCA cycle); Tyrosine metabolism; Benzoate degradation; Phenylalanine, tyrosine and tryptophan biosynthesis; Styrene degradation
